L-methionine biosynthesis via de novo pathway in Talaromyces islandicus

Class: Amino-acid biosynthesis. Proteins placed by automatic annotation (unreviewed entries).

Sub-pathway: L-homoserine from L-aspartate
Step 3 of 3: homoserine dehydrogenase (EC 1.1.1.3). Genes: PISL3812_02997 (A0A0U1LRG2)
  L-homoserine + NADP(+) = L-aspartate 4-semialdehyde + NADPH + H(+) [RHEA:15761]

Not placed at a step:
Other members. Genes: PISL3812_04273 (A0A0U1LWU9)
